Transport, Inner Membrane in Carnobacterium antarcticum
Subsystem of KBase model GCF_001483965.1, a genome-scale metabolic model of Carnobacterium antarcticum. It holds 38 reactions and 83 genes.
The model file names no subsystems; reactions are grouped by the subsystem or pathway that their identifiers have in BiGG, VMH, KEGG or MetaCyc, so a group may be only a fragment of its pathway.

1. D-galactose transport via ABC system (rxn05162_c0)
   H2O [cytosol] + ATP [cytosol] + Galactose [extracellular space] → ADP [cytosol] + Phosphate [cytosol] + H+ [cytosol] + Galactose [cytosol]
   Genes: NY10_RS05855 and NY10_RS05845 and NY10_RS05850

2. D-galactose transport in via proton symport (rxn05566_c0)
   H+ [extracellular space] + Galactose [extracellular space] ⇌ H+ [cytosol] + Galactose [cytosol]
   Genes: NY10_RS10800

3. D-glucosamine transport via PEP:Pyr PTS (rxn05569_c0)
   Phosphoenolpyruvate [cytosol] + GLUM [extracellular space] ⇌ Pyruvate [cytosol] + D-Glucosamine phosphate [cytosol]
   Genes: NY10_RS00265

4. D-fructose transport via PEP:Pyr PTS (rxn05560_c0)
   Phosphoenolpyruvate [cytosol] + D-Fructose [extracellular space] ⇌ Pyruvate [cytosol] + D-fructose-1-phosphate [cytosol]
   Genes: NY10_RS02305 and NY10_RS00265

5. mannitol transport via PEP:Pyr PTS (rxn05617_c0)
   Phosphoenolpyruvate [cytosol] + D-Mannitol [extracellular space] ⇌ Pyruvate [cytosol] + D-mannitol-1-phosphate [cytosol]
   Genes: NY10_RS10225 and NY10_RS00265 and NY10_RS09630 and NY10_RS10235 and NY10_RS09640

6. maltose transport via PEP:Pyr PTS (rxn05607_c0)
   Phosphoenolpyruvate [cytosol] + Maltose [extracellular space] ⇌ Pyruvate [cytosol] + maltose-6-phosphate [cytosol]
   Genes: NY10_RS10100 and NY10_RS00265 and NY10_RS05760 and NY10_RS05715 and NY10_RS01585 and NY10_RS06095 and NY10_RS07540 and NY10_RS04285

7. sucrose transport via PEP:Pyr PTS (rxn05655_c0)
   Phosphoenolpyruvate [cytosol] + Sucrose [extracellular space] ⇌ Pyruvate [cytosol] + 6-Phosphosucrose [cytosol]
   Genes: NY10_RS05455 and NY10_RS06575 and NY10_RS00265

8. Galactitol transport via PEP:Pyr PTS (rxn05567_c0)
   Phosphoenolpyruvate [cytosol] + Dulcose [extracellular space] ⇌ Pyruvate [cytosol] + Galactitol 1-phosphate [cytosol]
   Genes: NY10_RS00265

9. N-Acetyl-D-glucosamine transport via PEP:Pyr PTS (rxn05485_c0)
   Phosphoenolpyruvate [cytosol] + N-Acetyl-D-glucosamine [extracellular space] ⇌ Pyruvate [cytosol] + N-Acetyl-D-glucosamine 6-phosphate [cytosol]
   Genes: NY10_RS00265 and NY10_RS11365

10. arbutin transport via PEP:Pyr PTS (rxn05501_c0)
   Phosphoenolpyruvate [cytosol] + Ursin [extracellular space] ⇌ Pyruvate [cytosol] + Arbutin-6P [cytosol]
   Genes: NY10_RS04375 and NY10_RS06135 and NY10_RS00265

11. D-sorbitol transport via PEP:Pyr PTS (rxn10184_c0)
   Phosphoenolpyruvate [cytosol] + Sorbitol [extracellular space] ⇌ Pyruvate [cytosol] + Sorbitol 6-phosphate [cytosol]
   Genes: NY10_RS05395 and NY10_RS00265

12. D-mannose transport via PEP:Pyr PTS (rxn05610_c0)
   Phosphoenolpyruvate [cytosol] + D-Mannose [extracellular space] ⇌ Pyruvate [cytosol] + D-mannose-6-phosphate [cytosol]
   Genes: NY10_RS10980 or (NY10_RS10975 and NY10_RS10705 and NY10_RS00265 and NY10_RS10970)

13. D-glucose transport via PEP:Pyr PTS (rxn05226_c0)
   D-Glucose [extracellular space] + Phosphoenolpyruvate [cytosol] ⇌ Pyruvate [cytosol] + D-glucose-6-phosphate [cytosol]
   Genes: NY10_RS00265 or (NY10_RS05760 and NY10_RS06095 and NY10_RS05715 and NY10_RS01585 and NY10_RS10100 and NY10_RS07540 and NY10_RS04285)

14. trehalose transport via PEP:Pyr PTS (rxn02005_c0)
   Phosphoenolpyruvate [cytosol] + TRHL [extracellular space] ⇌ Pyruvate [cytosol] + Trehalose 6-phosphate [cytosol]
   Genes: NY10_RS08485 and NY10_RS00265 and NY10_RS08740

15. Na+/glutamate symport (rxn05298_c0)
   L-Glutamate [extracellular space] + Na+ [extracellular space] ⇌ L-Glutamate [cytosol] + Na+ [cytosol]
   Genes: NY10_RS06660

16. nonpolar-amino-acid-transporting ATPase (rxn05161_c0), EC 3.6.3.22
   H2O [cytosol] + ATP [cytosol] + L-Leucine [extracellular space] → ADP [cytosol] + Phosphate [cytosol] + H+ [cytosol] + L-Leucine [cytosol]
   Genes: NY10_RS05115 or NY10_RS05135 or NY10_RS05125 or NY10_RS05120 or NY10_RS05130

17. arginine/ornithine antiporter (rxn10131_c0)
   L-Arginine [extracellular space] + Ornithine [cytosol] ⇌ L-Arginine [cytosol] + Ornithine [extracellular space]
   Genes: NY10_RS04105 and NY10_RS09945

18. nonpolar-amino-acid-transporting ATPase (rxn05219_c0), EC 3.6.3.22
   H2O [cytosol] + ATP [cytosol] + L-Methionine [extracellular space] → ADP [cytosol] + Phosphate [cytosol] + L-Methionine [cytosol] + H+ [cytosol]
   Genes: NY10_RS09705 and NY10_RS09715 and NY10_RS07455 and NY10_RS07475 and NY10_RS10850 and NY10_RS10855 and NY10_RS09710

19. choline transport via ABC system (rxn05159_c0)
   H2O [cytosol] + ATP [cytosol] + Choline [extracellular space] → ADP [cytosol] + Phosphate [cytosol] + H+ [cytosol] + Choline [cytosol]
   Genes: NY10_RS01400 and NY10_RS01390 and NY10_RS05865 and NY10_RS01395 and NY10_RS01405

20. 2-dehydro-3-deoxy-D-gluconate transport via proton symport, reversible (rxn05681_c0)
   H+ [extracellular space] + 2-keto-3-deoxygluconate [extracellular space] ⇌ H+ [cytosol] + 2-keto-3-deoxygluconate [cytosol]
   Genes: NY10_RS07625

21. spermidine transport via ABC system (rxn05175_c0), EC 3.6.3.31
   H2O [cytosol] + ATP [cytosol] + Spermidine [extracellular space] → ADP [cytosol] + Phosphate [cytosol] + H+ [cytosol] + Spermidine [cytosol]
   Genes: NY10_RS06300 and NY10_RS06295 and NY10_RS06035 and NY10_RS06305 and NY10_RS06030 and NY10_RS06040 and NY10_RS04340 and NY10_RS06045 and NY10_RS06290

22. D-methionine transport via ABC system (rxn05183_c0), EC 7.4.2.j
   H2O [cytosol] + ATP [cytosol] + D-Methionine [extracellular space] → ADP [cytosol] + Phosphate [cytosol] + H+ [cytosol] + D-Methionine [cytosol]
   Genes: NY10_RS09705 and NY10_RS09715 and NY10_RS07455 and NY10_RS07475 and NY10_RS10850 and NY10_RS10855 and NY10_RS09710

23. putrescine transport via ABC system (rxn05163_c0), EC 3.6.3.31
   H2O [cytosol] + ATP [cytosol] + Putrescine [extracellular space] → ADP [cytosol] + Phosphate [cytosol] + H+ [cytosol] + Putrescine [cytosol]
   Genes: NY10_RS06295 and NY10_RS06300 and NY10_RS06035 and NY10_RS04340 and NY10_RS06305 and NY10_RS06040 and NY10_RS06030 and NY10_RS06045 and NY10_RS06290

24. L-arabinose transport via ABC system (rxn05173_c0)
   H2O [cytosol] + ATP [cytosol] + L-Arabinose [extracellular space] → ADP [cytosol] + Phosphate [cytosol] + H+ [cytosol] + L-Arabinose [cytosol]
   Genes: (NY10_RS03970 and NY10_RS03965 and NY10_RS03975) or NY10_RS08345 or NY10_RS07375 or NY10_RS07370 or NY10_RS07365

25. ATP phosphohydrolase (disaccharide-importing) (rxn05608_c0), EC 3.6.3.18
   H2O [cytosol] + ATP [cytosol] + Amylotriose [extracellular space] → ADP [cytosol] + Phosphate [cytosol] + H+ [cytosol] + Amylotriose [cytosol]
   Genes: NY10_RS03695 and NY10_RS03685 and NY10_RS03690 and NY10_RS03700

26. Maltose-ABC transport (rxn05170_c0), EC 3.6.3.18, 3.6.3.19, 3.A.1.1.-
   H2O [cytosol] + ATP [cytosol] + Maltose [extracellular space] → ADP [cytosol] + Phosphate [cytosol] + H+ [cytosol] + Maltose [cytosol]
   Genes: (NY10_RS03970 and NY10_RS03965 and NY10_RS03975) or NY10_RS08345 or NY10_RS05645 or (NY10_RS03685 and NY10_RS03695 and NY10_RS03690 and NY10_RS03700)

27. Glycine betaine transport via ABC system (rxn05181_c0), EC 3.A.1.12.-
   H2O [cytosol] + ATP [cytosol] + BET [extracellular space] → ADP [cytosol] + Phosphate [cytosol] + H+ [cytosol] + BET [cytosol]
   Genes: (NY10_RS01360 and NY10_RS01355) or NY10_RS05950 or NY10_RS05945 or NY10_RS01360

28. formate transport in via proton symport (rxn05559_c0)
   Formate [extracellular space] + H+ [extracellular space] ⇌ Formate [cytosol] + H+ [cytosol]
   Genes: NY10_RS06270

29. nonpolar-amino-acid-transporting ATPase (rxn05165_c0), EC 3.6.3.22
   H2O [cytosol] + ATP [cytosol] + L-Proline [extracellular space] → ADP [cytosol] + Phosphate [cytosol] + H+ [cytosol] + L-Proline [cytosol]
   Genes: NY10_RS05950 or NY10_RS05945

30. Carnitine-ABC transport (rxn05180_c0)
   H2O [cytosol] + ATP [cytosol] + Carnitine [extracellular space] → ADP [cytosol] + Phosphate [cytosol] + H+ [cytosol] + Carnitine [cytosol]
   Genes: NY10_RS01400 and NY10_RS01390 and NY10_RS05865 and NY10_RS01395 and NY10_RS01405

31. monosaccharide-transporting ATPase (rxn05160_c0), EC 3.6.3.17
   H2O [cytosol] + ATP [cytosol] + D-Ribose [extracellular space] → ADP [cytosol] + Phosphate [cytosol] + H+ [cytosol] + D-Ribose [cytosol]
   Genes: NY10_RS03900 and NY10_RS03905 and NY10_RS03895 and NY10_RS03890

32. Crotono-betaine ABC transport (rxn05192_c0)
   H2O [cytosol] + ATP [cytosol] + crotonobetaine [extracellular space] → ADP [cytosol] + Phosphate [cytosol] + H+ [cytosol] + crotonobetaine [cytosol]
   Genes: NY10_RS01360 and NY10_RS01355

33. maltohexaose transport via ABC system (rxn10174_c0)
   H2O [cytosol] + ATP [cytosol] + Maltohexaose [extracellular space] → ADP [cytosol] + Phosphate [cytosol] + H+ [cytosol] + Maltohexaose [cytosol]
   Genes: NY10_RS03690 or NY10_RS03685 or (NY10_RS03695 and NY10_RS03700)

34. nonpolar-amino-acid-transporting ATPase (rxn05179_c0), EC 3.6.3.22
   H2O [cytosol] + ATP [cytosol] + L-Isoleucine [extracellular space] → ADP [cytosol] + Phosphate [cytosol] + H+ [cytosol] + L-Isoleucine [cytosol]
   Genes: NY10_RS05115 or NY10_RS05135 or NY10_RS05125 or NY10_RS05120 or NY10_RS05130

35. ATP phosphohydrolase (polar-amino-acid-importing) (rxn05155_c0), EC 3.6.3.21, 7.4.2.1
   H2O [cytosol] + ATP [cytosol] + L-Glutamine [extracellular space] → ADP [cytosol] + Phosphate [cytosol] + L-Glutamine [cytosol] + H+ [cytosol]
   Genes: NY10_RS06460 and NY10_RS11095

36. nonpolar-amino-acid-transporting ATPase (rxn05168_c0), EC 3.6.3.22
   H2O [cytosol] + ATP [cytosol] + L-Valine [extracellular space] → ADP [cytosol] + Phosphate [cytosol] + H+ [cytosol] + L-Valine [cytosol]
   Genes: NY10_RS05115 or NY10_RS05135 or NY10_RS05125 or NY10_RS05120 or NY10_RS05130

37. thiamine transport via ABC system (rxn05177_c0), EC 7.6.2.p
   H2O [cytosol] + ATP [cytosol] + Thiamin [extracellular space] → ADP [cytosol] + Phosphate [cytosol] + H+ [cytosol] + Thiamin [cytosol]
   Genes: NY10_RS04345

38. D-Glucose-ABC transport (rxn05147_c0), EC 7.5.2.-
   H2O [cytosol] + ATP [cytosol] + D-Glucose [extracellular space] → ADP [cytosol] + Phosphate [cytosol] + D-Glucose [cytosol] + H+ [cytosol]
   Genes: (NY10_RS03970 and NY10_RS03965 and NY10_RS03975) or NY10_RS08345

Genes: NY10_RS05855, NY10_RS05845, NY10_RS05850, NY10_RS00265, NY10_RS02305, NY10_RS06660, NY10_RS05115, NY10_RS05135, NY10_RS05125, NY10_RS05120, NY10_RS05130, NY10_RS10225, NY10_RS09630, NY10_RS10235, NY10_RS09640, NY10_RS04105, NY10_RS09945, NY10_RS10100, NY10_RS05760, NY10_RS05715, NY10_RS01585, NY10_RS06095, NY10_RS07540, NY10_RS04285, NY10_RS09705, NY10_RS09715, NY10_RS07455, NY10_RS07475, NY10_RS10850, NY10_RS10855, NY10_RS09710, NY10_RS01400, NY10_RS01390, NY10_RS05865, NY10_RS01395, NY10_RS01405, NY10_RS05455, NY10_RS06575, NY10_RS07625, NY10_RS06300, NY10_RS06295, NY10_RS06035, NY10_RS06305, NY10_RS06030, NY10_RS06040, NY10_RS04340, NY10_RS06045, NY10_RS06290, NY10_RS11365, NY10_RS04375, NY10_RS06135, NY10_RS03970, NY10_RS03965, NY10_RS03975, NY10_RS08345, NY10_RS07375, NY10_RS07370, NY10_RS07365, NY10_RS03695, NY10_RS03685, NY10_RS03690, NY10_RS03700, NY10_RS05395, NY10_RS10800, NY10_RS10980, NY10_RS10975, NY10_RS10705, NY10_RS10970, NY10_RS05645, NY10_RS01360, NY10_RS01355, NY10_RS05950, NY10_RS05945, NY10_RS06270, NY10_RS08485, NY10_RS08740, NY10_RS03900, NY10_RS03905, NY10_RS03895, NY10_RS03890, NY10_RS06460, NY10_RS11095, NY10_RS04345